A KEGG organism pathway
Organism: Corynebacterium maris (Prokaryotes > Bacteria > Actinomycetota > Corynebacterium)
Projected from a reference pathway through KEGG orthologs, so not all of it need apply to this organism.

Reaction sequence 1 (genes listed for only part of it)
Step 1: D-Glucose 1-phosphate => UDP-glucose. Reaction R00289. No gene is listed for this step.
Step 2: UDP-glucose => UDP-6-sulfoquinovose. UDP-glucose + Sulfite <=> UDP-6-sulfoquinovose + H2O (R05775, EC 3.13.1.1). Catalysed by UDP-sulfoquinovose synthase: B841_04245.
Step 3: UDP-6-sulfoquinovose + 1,2-Diacyl-sn-glycerol => Sulfoquinovosyldiacylglycerol. UDP-6-sulfoquinovose + 1,2-Diacyl-sn-glycerol <=> Sulfoquinovosyldiacylglycerol + UDP (R06867). Catalysed by sulfoquinovosyltransferase: B841_04240.

Further reactions
  1-Acyl-sn-glycerol 3-phosphate => Phosphatidate. Phosphatidate + CoA <=> 1-Acyl-sn-glycerol 3-phosphate + Acyl-CoA (R02241, EC 2.3.1.51). Catalysed by 1-acyl-sn-glycerol-3-phosphate acyltransferase: B841_08890.
  1,2-Diacyl-sn-glycerol => Triacylglycerol. Triacylglycerol + CoA <=> 1,2-Diacyl-sn-glycerol + Acyl-CoA (R02251, EC 2.3.1.20). Catalysed by diacylglycerol O-acyltransferase / trehalose O-mycolyltransferase / mycolyltransferase Ag85: B841_11975.
  sn-Glycerol 3-phosphate => Glycerol. sn-Glycerol 3-phosphate + H2O <=> Glycerol + Orthophosphate (R00841, EC 3.1.3.21). Catalysed by glycerol-1-phosphatase: B841_06455.
  Glycerol => sn-Glycerol 3-phosphate. ATP + Glycerol <=> ADP + sn-Glycerol 3-phosphate (R00847, EC 2.7.1.30). Catalysed by glycerol kinase: glpK (B841_12025).
  D-Glyceraldehyde <=> D-Glycerate. D-Glyceraldehyde + NAD+ + H2O <=> D-Glycerate + NADH + H+ (R01752, EC 1.2.1.3). Catalysed by aldehyde dehydrogenase (NAD+): B841_09460, B841_12580.
  D-Glycerate => 2-Phospho-D-glycerate. D-Glycerate + ATP <=> 2-Phospho-D-glycerate + ADP (R08572, EC 2.7.1.165). Catalysed by glycerate 2-kinase: B841_05075, B841_08410.
  Glycerol <=> D-Glyceraldehyde. Glycerol + NADP+ <=> D-Glyceraldehyde + NADPH + H+ (R01041, EC 1.1.1.2). Catalysed by alcohol dehydrogenase (NADP+): B841_00965.

This pathway is Glycerolipid metabolism - Corynebacterium maris.
KEGG pathway cmd00561
Class: Metabolism > Lipid metabolism
